Glutathione biosynthesis in Candidatus Enterococcus wittei

Class: Sulfur metabolism. Proteins placed by automatic annotation (unreviewed entries).

Sub-pathway: glutathione from L-cysteine and L-glutamate
Step 1 of 2: glutamate--cysteine ligase (EC 6.3.2.2); glutathione synthase (EC 6.3.2.3). Genes: gshAB (A5844_001037, A0A242K015)
  L-cysteine + L-glutamate + ATP = gamma-L-glutamyl-L-cysteine + ADP + phosphate + H(+) [RHEA:13285]
  gamma-L-glutamyl-L-cysteine + glycine + ATP = glutathione + ADP + phosphate + H(+) [RHEA:13557]
